Thiamine diphosphate biosynthesis in Nonomuraea phyllanthi

Class: Cofactor biosynthesis. Proteins placed by automatic annotation (unreviewed entries).

Sub-pathway: 4-amino-2-methyl-5-diphosphomethylpyrimidine from 5-amino-1-(5-phospho-D-ribosyl)imidazole
Step 2 of 3: hydroxymethylpyrimidine kinase (EC 2.7.1.49); phosphooxymethylpyrimidine kinase (EC 2.7.4.7). Genes: thiD (FH608_020570, A0A5C4WHF6)
  4-amino-5-hydroxymethyl-2-methylpyrimidine + ATP = 4-amino-2-methyl-5-(phosphooxymethyl)pyrimidine + ADP + H(+) [RHEA:23096]
  4-amino-2-methyl-5-(phosphooxymethyl)pyrimidine + ATP = 4-amino-2-methyl-5-(diphosphooxymethyl)pyrimidine + ADP [RHEA:19893]

Sub-pathway: thiamine phosphate from 4-amino-2-methyl-5-diphosphomethylpyrimidine and 4-methyl-5-(2-phosphoethyl)-thiazole
Step 1 of 1: thiamine phosphate synthase (EC 2.5.1.3). Genes: thiE (FH608_025590, A0A5C4W9L4)
  2-[(2R,5Z)-2-carboxy-4-methylthiazol-5(2H)-ylidene]ethyl phosphate + 4-amino-2-methyl-5-(diphosphooxymethyl)pyrimidine + 2 H(+) = thiamine phosphate + CO2 + diphosphate [RHEA:47844]
  4-methyl-5-(2-phosphooxyethyl)-thiazole + 4-amino-2-methyl-5-(diphosphooxymethyl)pyrimidine + H(+) = thiamine phosphate + diphosphate [RHEA:22328]
  2-(2-carboxy-4-methylthiazol-5-yl)ethyl phosphate + 4-amino-2-methyl-5-(diphosphooxymethyl)pyrimidine + 2 H(+) = thiamine phosphate + CO2 + diphosphate [RHEA:47848]

Sub-pathway: thiamine diphosphate from thiamine phosphate
Step 1 of 1: thiamine-phosphate kinase (EC 2.7.4.16). Genes: thiL (FH608_020580, A0A5C4WFS2)
  thiamine phosphate + ATP = thiamine diphosphate + ADP [RHEA:15913]

Not placed at a step:
Member: tRNA uracil 4-sulfurtransferase (EC 2.8.1.4). Genes: thiI (FH608_025480, A0A5C4W9J5)
  [ThiI sulfur-carrier protein]-S-sulfanyl-L-cysteine + a uridine in tRNA + 2 reduced [2Fe-2S]-[ferredoxin] + ATP + H(+) = [ThiI sulfur-carrier protein]-L-cysteine + a 4-thiouridine in tRNA + 2 oxidized [2Fe-2S]-[ferredoxin] + AMP + diphosphate [RHEA:24176]
  [ThiS sulfur-carrier protein]-C-terminal Gly-Gly-AMP + S-sulfanyl-L-cysteinyl-[cysteine desulfurase] + AH2 = [ThiS sulfur-carrier protein]-C-terminal-Gly-aminoethanethioate + L-cysteinyl-[cysteine desulfurase] + A + AMP + 2 H(+) [RHEA:43340]
Member: phosphomethylpyrimidine synthase (EC 4.1.99.17). Genes: thiC (FH608_018195, A0A5P9YM54)
  5-amino-1-(5-phospho-beta-D-ribosyl)imidazole + S-adenosyl-L-methionine = 4-amino-2-methyl-5-(phosphooxymethyl)pyrimidine + CO + 5'-deoxyadenosine + formate + L-methionine + 3 H(+) [RHEA:24840]
Member: thiazole synthase (EC 2.8.1.10). Genes: thiG (FH608_025565, A0A5C4W9X8)
  [ThiS sulfur-carrier protein]-C-terminal-Gly-aminoethanethioate + 2-iminoacetate + 1-deoxy-D-xylulose 5-phosphate = [ThiS sulfur-carrier protein]-C-terminal Gly-Gly + 2-[(2R,5Z)-2-carboxy-4-methylthiazol-5(2H)-ylidene]ethyl phosphate + 2 H2O + H(+) [RHEA:26297]
Member: aminopyrimidine aminohydrolase (EC 3.5.99.2). Genes: FH608_046795 (A0A5C4V442), tenA (FH608_013740, A0A5C4WP16)
  4-amino-5-aminomethyl-2-methylpyrimidine + H2O = 4-amino-5-hydroxymethyl-2-methylpyrimidine + NH4(+) [RHEA:31799]
  thiamine + H2O = 5-(2-hydroxyethyl)-4-methylthiazole + 4-amino-5-hydroxymethyl-2-methylpyrimidine + H(+) [RHEA:17509]
